S-adenosyl-L-methionine biosynthesis in Methylomonas lenta

Class: Amino-acid biosynthesis. Proteins placed by automatic annotation (unreviewed entries).

Sub-pathway: S-adenosyl-L-methionine from L-methionine
Step 1 of 1: methionine adenosyltransferase (EC 2.5.1.6). Genes: metK (A1359_02320, A0A177NVN9)
  L-methionine + ATP + H2O = S-adenosyl-L-methionine + phosphate + diphosphate [RHEA:21080]
